A KEGG organism pathway
Organism: Poecilia reticulata (guppy) (Eukaryotes > Animals > Fishes > other Teleostei)
Derived from the reference map by orthology, which does not show that the pathway is active here.

[Reaction sequence 1 (genes listed for only part of it)]
Step 1: L-Histidine => Urocanate. L-Histidine <=> Urocanate + Ammonia (R01168, EC 4.3.1.3). Catalysed by histidine ammonia-lyase: hal (103466342).
Step 2: Urocanate => 4-Imidazolone-5-propanoate. 4-Imidazolone-5-propanoate <=> Urocanate + H2O (R02914, EC 4.2.1.49). Catalysed by urocanate hydratase: uroc1 (103465237).
Step 3: 4-Imidazolone-5-propanoate => N-Formimino-L-glutamate. 4-Imidazolone-5-propanoate + H2O <=> N-Formimino-L-glutamate (R02288, EC 3.5.2.7). Catalysed by imidazolonepropionase: amdhd1 (103459146).
Step 4: N-Formimino-L-glutamate => N-Formyl-L-glutamate. Reaction R02286. No gene is listed for this step.
Step 5: N-Formyl-L-glutamate => L-Glutamate. Reaction R00525. No gene is listed for this step.
- Alternative to steps 4-5: N-Formimino-L-glutamate <=> L-Glutamate. 5-Formiminotetrahydrofolate + L-Glutamate <=> Tetrahydrofolate + N-Formimino-L-glutamate (R02287, EC 2.1.2.5). Catalysed by glutamate formiminotransferase / formiminotetrahydrofolate cyclodeaminase: ftcd (103481118).

[Further reactions]
- Imidazole-4-acetaldehyde => Imidazole-4-acetate. Imidazole-4-acetaldehyde + NAD+ + H2O <=> Imidazole-4-acetate + NADH + H+ (R04065, EC 1.2.1.3). Catalysed by aldehyde dehydrogenase (NAD+): aldh16a1 (103468307), 103474340, aldh3a2b (103475651), aldh2 (103478788); aldehyde dehydrogenase family 9 member A1: aldh9a1a.1 (103463999), aldh9a1b (103479006); aldehyde dehydrogenase family 7 member A1: aldh7a1 (103464136).
- N-Formyl-L-aspartate => L-Aspartate. N-Formyl-L-aspartate + H2O <=> Formate + L-Aspartate (R00526, EC 3.5.1.15). Catalysed by aspartoacylase: aspa (103476025).
- Carnosine => L-Histidine. Carnosine + H2O <=> beta-Alanine + L-Histidine (R01166, EC 3.4.13.18). Catalysed by cytosolic nonspecific dipeptidase: 103472482, cndp2 (103472483).
- L-Histidine => Histamine. L-Histidine <=> Histamine + CO2 (R01167, EC 4.1.1.22). Catalysed by histidine decarboxylase: hdc (103462054).
- Histamine => Imidazole-4-acetaldehyde. Histamine + Oxygen + H2O <=> Imidazole-4-acetaldehyde + Ammonia + Hydrogen peroxide (R02150, EC 1.4.3.22). Catalysed by diamine oxidase: aoc1 (103482350).
- Histamine => N-Methylhistamine. S-Adenosyl-L-methionine + Histamine <=> S-Adenosyl-L-homocysteine + N-Methylhistamine (R02155, EC 2.1.1.8). Catalysed by histamine N-methyltransferase: 103460754, 103460763.
- N-Methylhistamine => Methylimidazole acetaldehyde. N-Methylhistamine + H2O + Oxygen <=> Methylimidazole acetaldehyde + Ammonia + Hydrogen peroxide (R04674, EC 1.4.3.22, 1.4.3.4). Catalysed by monoamine oxidase: 103474005, maoa (103481637); diamine oxidase: aoc1.
- Methylimidazole acetaldehyde => Methylimidazoleacetic acid. Methylimidazole acetaldehyde + NAD+ + H2O <=> Methylimidazoleacetic acid + NADH + H+ (R04996, EC 1.2.1.5). Catalysed by aldehyde dehydrogenase (NAD(P)+): aldh3b1 (103468182), aldh3b4 (103470338).
- Carnosine => beta-Alanyl-N(pi)-methyl-L-histidine. S-Adenosyl-L-methionine + Carnosine <=> S-Adenosyl-L-homocysteine + beta-Alanyl-N(pi)-methyl-L-histidine (R02144, EC 2.1.1.22). Catalysed by carnosine N-methyltransferase: carnmt1 (103470584).

Name of this pathway: Histidine metabolism - Poecilia reticulata (guppy)
KEGG pathway pret00340
Class: Metabolism > Amino acid metabolism

[Modules complete in this genome]
- Histidine degradation, histidine => N-formiminoglutamate => glutamate (M00045)
